MapMan bin: Lipid metabolism > glycerolipid metabolism > glycerolipid degradation > triacylglycerol lipase activities > diacyl-/triacylglycerol lipase activities > lipase (LIP)
Species: Spirodela polyrhiza
Database: MapMan bin assignment (MapMan store resource 545)
Identifier: 5.2.10.1.2.2
Parent bin: Lipid metabolism > glycerolipid metabolism > glycerolipid degradation > triacylglycerol lipase activities > diacyl-/triacylglycerol lipase activities

Genes assigned to this bin (3):
- spipo13g0027500
- spipo25g0006800
- spipo7g0046100
